EMBL GEMs Actinopolymorpha singaporensis DSM 22024: Sulfur metabolism
Organism: Actinopolymorpha singaporensis DSM 22024
3 reactions and 3 genes.
The model file names no subsystems; reactions are grouped by the subsystem or pathway that their identifiers have in BiGG, VMH, KEGG or MetaCyc, so a group may be only a fragment of its pathway.

- Reduced FMN + O2 + Taurine -> Aminoacetaldehyde + FMN + H+ + H2O + Sulfite in the cytosol. FMNH2 dependent monooxygenase, encoded by WP_092650298.1.
- H2O + Bimane conjugated mycothiol (mtb) -> 1D-myo-inositol 2-deoxy-D-glucopyranoside + Acetyl-cystine-bimane in the cytosol. MSHAMID, encoded by WP_092656849.1.
- Acetyl-CoA + Cys-1D-myo-inositol 2-deoxy-D-glucopyranoside -> Coenzyme A + Mycothiol (reduced) in the cytosol. Mycothiol synthase, encoded by WP_092657078.1.

Genes: WP_092650298.1, WP_092656849.1, WP_092657078.1